Alanine, aspartate and glutamate metabolism - Flavobacterium indicum
KEGG pathway fin00250
Organism: Flavobacterium indicum (Prokaryotes > Bacteria > Bacteroidota > Flavobacterium)
Genes are placed on KEGG's reference pathway by orthology. The organism may not use every step.
Class: Metabolism > Amino acid metabolism

[Reactions]
L-Glutamate <=> Ammonia + 2-Oxoglutarate. L-Glutamate + NADP+ + H2O <=> 2-Oxoglutarate + Ammonia + NADPH + H+ (R00248, EC 1.4.1.4). Catalysed by glutamate dehydrogenase (NADP+): gdhA (KQS_13100).
L-Glutamate => L-Glutamine. ATP + L-Glutamate + Ammonia <=> ADP + Orthophosphate + L-Glutamine (R00253, EC 6.3.1.2). Catalysed by glutamine synthetase: glnA (KQS_06465).
L-Glutamine => Ammonia + L-Glutamate. L-Glutamine + H2O <=> L-Glutamate + Ammonia (R00256, EC 3.5.1.2, 6.3.5.5). Catalysed by glutaminase: glsA (KQS_04455); carbamoyl-phosphate synthase large subunit: carB (KQS_04525); carbamoyl-phosphate synthase small subunit: carA (KQS_02950).
L-Glutamine => Carbamoyl phosphate. 2 ATP + L-Glutamine + HCO3- + H2O <=> 2 ADP + Orthophosphate + L-Glutamate + Carbamoyl phosphate (R00575, EC 6.3.5.5). Catalysed by carbamoyl-phosphate synthase large subunit: carB; carbamoyl-phosphate synthase small subunit: carA.
2-Oxoglutaramate => 2-Oxoglutarate. 2-Oxoglutaramate + H2O <=> 2-Oxoglutarate + Ammonia (R00269, EC 3.5.1.3). Catalysed by omega-amidase: KQS_13395.
L-Glutamine => D-Glucosamine 6-phosphate. L-Glutamine + D-Fructose 6-phosphate <=> L-Glutamate + D-Glucosamine 6-phosphate (R00768, EC 2.6.1.16). Catalysed by glutamine---fructose-6-phosphate transaminase (isomerizing): glmS (KQS_12575).
L-Glutamine => 5-Phosphoribosylamine. 5-Phosphoribosylamine + Diphosphate + L-Glutamate <=> L-Glutamine + 5-Phospho-alpha-D-ribose 1-diphosphate + H2O (R01072, EC 2.4.2.14). Catalysed by amidophosphoribosyltransferase: purF (KQS_13485).
(S)-1-Pyrroline-5-carboxylate <=> L-Glutamate. (S)-1-Pyrroline-5-carboxylate + NAD+ + 2 H2O <=> L-Glutamate + NADH + H+ (R00707, EC 1.2.1.88). Catalysed by 1-pyrroline-5-carboxylate dehydrogenase: pruA (KQS_11860).
(S)-1-Pyrroline-5-carboxylate <=> L-Glutamate. (S)-1-Pyrroline-5-carboxylate + NADP+ + 2 H2O <=> L-Glutamate + NADPH + H+ (R00708, EC 1.2.1.88). Catalysed by 1-pyrroline-5-carboxylate dehydrogenase: pruA.
Pyruvate => L-Alanine. L-Alanine + NAD+ + H2O <=> Pyruvate + Ammonia + NADH + H+ (R00396, EC 1.4.1.1). Catalysed by alanine dehydrogenase: ald (KQS_07075).
2-Oxosuccinamate => Oxaloacetate. 2-Oxosuccinamate + H2O <=> Oxaloacetate + Ammonia (R00348, EC 3.5.1.3). Catalysed by omega-amidase: KQS_13395.
L-Aspartate <=> Oxaloacetate. L-Aspartate + 2-Oxoglutarate <=> Oxaloacetate + L-Glutamate (R00355, EC 2.6.1.1). Catalysed by aspartate aminotransferase: aspC2 (KQS_08725), aspC1 (KQS_11880).
L-Asparagine => L-Aspartate. L-Asparagine + H2O <=> L-Aspartate + Ammonia (R00485, EC 3.5.1.1). Catalysed by L-asparaginase: ansA (KQS_13135).
L-Aspartate <=> L-Asparagine. ATP + L-Aspartate + L-Glutamine + H2O <=> AMP + Diphosphate + L-Asparagine + L-Glutamate (R00578, EC 6.3.5.4). Catalysed by asparagine synthase (glutamine-hydrolysing): KQS_02260, asnB (KQS_03410), KQS_09230.
L-Aspartate => N6-(1,2-Dicarboxyethyl)-AMP. GTP + IMP + L-Aspartate <=> GDP + Orthophosphate + N6-(1,2-Dicarboxyethyl)-AMP (R01135, EC 6.3.4.4). Catalysed by adenylosuccinate synthase: purA (KQS_05185).
N6-(1,2-Dicarboxyethyl)-AMP => Fumarate. N6-(1,2-Dicarboxyethyl)-AMP <=> Fumarate + AMP (R01083, EC 4.3.2.2). Catalysed by adenylosuccinate lyase: purB (KQS_03775).
L-Aspartate => N-Carbamoyl-L-aspartate. Carbamoyl phosphate + L-Aspartate <=> Orthophosphate + N-Carbamoyl-L-aspartate (R01397, EC 2.1.3.2). Catalysed by aspartate carbamoyltransferase catalytic subunit: pyrB (KQS_07200).
